L-carnitine biosynthesis

Organism: Drosophila melanogaster
Source: FlyCyc (gene list; steps from MetaCyc) (computationally predicted pathway/genome database)

Reactions in order:
1. N6,N6,N6-trimethyl-L-lysine + 2-oxoglutarate + dioxygen => 3-hydroxy-N6,N6,N6-trimethyl-L-lysine + succinate + CO2 (EC 1.14.11.8; TRIMETHYLLYSINE-DIOXYGENASE-RXN)
2. 3-hydroxy-N6,N6,N6-trimethyl-L-lysine => 4-trimethylammoniobutanal + glycine (RXN-9896)
3. 4-trimethylammoniobutanal + NAD+ + H2O <=> γ-butyrobetaine + NADH + 2 H+ (EC 1.2.1.47; 1.2.1.47-RXN)
4. γ-butyrobetaine + 2-oxoglutarate + dioxygen => L-carnitine + succinate + CO2 (EC 1.14.11.1; 1.14.11.1-RXN)

Genes (1): Tmlh

Identifier: PWY-6100
Synonyms: (R)-carnitine biosynthesis
Pathway class: Metabolic Regulator Biosynthesis
Expected taxonomic range: Eukaryota
Key reactions: trimethyllysine dioxygenase
References: PMID 17910757, 17988884, 9830124, 12191705, 15099582, 627563, 144128, 15363636, 16707092, 17944936, 11802770

Summary (from the reference record of this pathway):
General Background

L-carnitine is a zwitterionic, quaternary amine carboxylate. It has essential roles in intermediary metabolism including energy metabolism, hormonal action and stress adaptation. It is present in animals, plants and microorganisms. Its biosynthetic pathway has been characterized in mammals (reviewed in [PMID 11802770] and fungi [PMID 144128]. Its physiological role in plants is beginning to be determined [PMID 17988884]. Its physiological role in bacteria is unknown, although it serves as a nutrient, or as an osmolyte (in [PMID 15099582]. Several bacterial carnitine degradation pathways have been characterized (see L-carnitine degradation I L-carnitine degradation II and L-carnitine degradation III. L-carnitine is used in pharmaceutical and nutritional preparations and methods have been described for its production and separation from its D-carnitine enantiomer [PMID 12191705, 9830124] and reviewed in [PMID 17910757].

In mammals carnitine is obtained both by endogenous biosynthesis and in the diet. Its homeostasis is also maintained by re-absorption in the kidney. The best characterized role of carnitine is in aiding the transport of activated, long-chain fatty acids into mitochondria for β-oxidation (see mitochondrial L-carnitine shuttle). It also transfers products of peroxisomal β-oxidation into mitochondria for oxidation in the TCA cycle (see TCA cycle II (plants and fungi)). Other functions include modulation of acyl-CoA/CoA ratios, energy storage as acetylcarnitine, and excretion of poorly metabolized acyl groups as carnitine esters (reviewed in [PMID 11802770]).

About This Pathway

L-carnitine is biosynthesized from N6,N6,N6-trimethyl-L-lysine, a compound generated post-translationally via methylation of protein L-lysine residues in a S-adenosyl-methionine-dependent reaction. Proteins modified in this way include calmodulin, myosin, actin, cytochrome C and histones. When these proteins are degraded in lysosomes, N6,N6,N6-trimethyl-L-lysine is released. The rate of carnitine biosynthesis depends upon the availability of N6,N6,N6-trimethyl-L-lysine in the mitochondrial matrix at the site of ε-N-trimethyllysine hydroxylase activity. A transport system for this substrate and the product 3-hydroxy-N6,N6,N6-trimethyl-L-lysine has been postulated [PMID 17944936]. Reviewed in [PMID 11802770] and [PMID 15363636].

The pathway involves C3 hydroxylation of N6,N6,N6-trimethyl-L-lysine by an enzyme found in kidney, liver, heart, muscle and brain mitochondria. L-ascorbate (vitamin C) is required to maintain the iron cofactor of this enzyme in the ferrous state. A cytosolic aldolase located in liver and various other tissues then produces 4-trimethylammoniobutanal. It has been suggested that this enzyme is identical to cytosolic serine hydroxymethyltransferase (EC 2.1.2.1), but this has not been confirmed (reviewed in [PMID 11802770]. After dehydrogenation to γ-butyrobetaine in the cytosol, this compound enters the circulation and is actively transported primarily into the kidney and liver. In these organs a cytosolic enzyme hydroxylates this compound at C3 to produce L-carnitine. In this reaction, L-ascorbate is again required to maintain the ferrous iron cofactor. L-carnitine enters the circulation and is taken up by other tissues via active, sodium-dependent transporters (reviewed in [PMID 15363636]).
